MapMan bin: RNA processing > RNA modification > tRNA methylation > TRM7-TRM732/TRM734 tRNA cytidine/guanosine-methyltransferase complex
Species: Setaria italica
Database: MapMan bin assignment (PLAZA 5.0)
Identifier: 16.5.7.2
Parent bin: RNA processing > RNA modification > tRNA methylation
Child terms with annotated genes: RNA processing > RNA modification > tRNA methylation > TRM7-TRM732/TRM734 tRNA cytidine/guanosine-methyltransferase complex > component TRM7 (1); RNA processing > RNA modification > tRNA methylation > TRM7-TRM732/TRM734 tRNA cytidine/guanosine-methyltransferase complex > component TRM732 (1); RNA processing > RNA modification > tRNA methylation > TRM7-TRM732/TRM734 tRNA cytidine/guanosine-methyltransferase complex > component TRM734 (1)

RNA processing > RNA modification > tRNA methylation > TRM7-TRM732/TRM734 tRNA cytidine/guanosine-methyltransferase complex > component TRM7 (1):
Seita.4G271500

RNA processing > RNA modification > tRNA methylation > TRM7-TRM732/TRM734 tRNA cytidine/guanosine-methyltransferase complex > component TRM732 (1):
Seita.6G048000

RNA processing > RNA modification > tRNA methylation > TRM7-TRM732/TRM734 tRNA cytidine/guanosine-methyltransferase complex > component TRM734 (1):
- Seita.9G570700
